One subsystem of 2016505.3 (emmamglass/ProbioticsAndWomensHealth), a genome-scale metabolic model of Parenemella sanctibonifatiensis: 9 reactions and 9 genes.
The model file names no subsystems; reactions are grouped by the subsystem or pathway that their identifiers have in BiGG, VMH, KEGG or MetaCyc, so a group may be only a fragment of its pathway.
Gene identifiers with a prefix, such as dau:Daud_2046, appear to be sequence matches in KEGG and can belong to other species.

reaction | equation | compartment | EC | gene rule | PMID
5'-deoxy-5-fluorocytidine aminohydrolase | 5'-Deoxy-5-fluorocytidine + H2O + H+ <=> Doxifluridine + NH3 | cytosol | 3.5.4.5 | dau:Daud_2046 | -
ATP:5-fluorouridine 5'-phosphotransferase | 5-Fluorouridine + ATP <=> 5-Fluorouridine monophosphate + ADP + H+ | cytosol | 2.7.1.48 | aau:AAur_3502 | -
6-Methylthiopurine 5'-Monophosphate Ribonucleotide:Diphosphate Phospho-D-Ribosyltransferase | 6-Methylmercaptopurine + PRPP <=> 6-Methylthioinosine-5'-monophosphate + PPi + H+ | cytosol | 2.4.2.8 | pra:PALO_09220 | -
6-Thioinosine 5'-Monophosphate:Diphosphate Phospho-D-Ribosyltransferase | Mercaptopurine + PRPP <=> 6-Thioinosine 5'-monophosphate + PPi + H+ | cytosol | 2.4.2.8 | pra:PALO_09220 | -
6-thioinosine 5'-monophosphate:NAD+ oxidoreductase | 6-Thioinosine 5'-monophosphate + H2O + NAD <=> 6-Thioxanthine 5'-monophosphate + NADH + H+ | cytosol | 1.1.1.205 | mgg:MPLG2_2299 or mik:FOE78_06530 or micg:GJV80_11565 | -
6-Thioxanthine 5'-Monophosphate:L-Glutamine Amido-Ligase (Amp-Forming) | H2O + ATP + L-Glutamine + 6-Thioxanthine 5'-monophosphate <=> 6-Thioguanosine monophosphate + PPi + AMP + L-Glutamate + 3 H+ | cytosol | 6.3.5.2 | pfr:PFREUD_06680 or rfa:A3L23_01611 | -
6-Thioguanosine Monophosphate:Diphosphate Phospho-D-Ribosyltransferase | Thioguanine + PRPP <=> PPi + H+ + 6-Thioguanosine monophosphate | cytosol | 2.4.2.8 | pra:PALO_09220 | -
5'-deoxy-5-fluorouridine:phosphate deoxy-alpha-D-ribosyltransferase | 5-FU + 5-Deoxyribose-1-phosphate => Phosphate + Doxifluridine | cytosol | 2.4.2.4 | sbh:SBI_04652 | -
5-fluorodeoxyuridine:phosphate deoxy-alpha-D-ribosyltransferase | deoxyribose-1-phosphate + 5-FU => Floxuridine + Phosphate | cytosol | 2.4.2.4 | sbh:SBI_04652 | -

Subsystem: Drug metabolism - other enzymes